Glycolate biosynthesis in Proteus mirabilis

Class: Organic acid metabolism. Proteins placed by automatic annotation (unreviewed entries).

Sub-pathway: glycolate from 2-phosphoglycolate
Step 1 of 1: phosphoglycolate phosphatase (EC 3.1.3.18). Genes: gph (A0A3Q8I076)
  2-phosphoglycolate + H2O = glycolate + phosphate [RHEA:14369]
